MapMan bin: RNA processing > organelle machinery > pre-RNA splicing > plastidial RNA splicing > basal splicing factor (WTF1)
Species: Zea mays
Database: MapMan bin assignment (MapMan store resource 537)
Identifier: 16.6.1.1.9
Parent bin: RNA processing > organelle machinery > pre-RNA splicing > plastidial RNA splicing

Genes assigned to this bin (1):
- LOC100277394 (what's this factor1)
